# RLN3
Organism: Bos taurus

Receptors in cell-cell communication lists:
- GPR135: listed by ConnectomeDB2025; inferred from the human pair; PMID 14522968
- RXFP1: listed by ConnectomeDB2025; inferred from the human pair; PMID 12506116, 16411781
- RXFP2: listed by ConnectomeDB2025; inferred from the human pair; PMID 16411781
- RXFP3: listed by ConnectomeDB2025; inferred from the human pair; PMID 15367576, 16411781
- RXFP4: listed by ConnectomeDB2025; inferred from the human pair; PMID 14522967, 15367576